Organism: Vagococcus acidifermentans. Proteins placed by automatic annotation (unreviewed entries).

Member: UTP--glucose-1-phosphate uridylyltransferase (EC 2.7.7.9). Genes: CBF27_08125 (A0A430ATS6)
  alpha-D-glucose 1-phosphate + UTP + H(+) = UDP-alpha-D-glucose + diphosphate [RHEA:19889]

Pathway: nucleotide-sugar metabolism (carbohydrate metabolism) in Vagococcus acidifermentans.
